Protein glycosylation in Bifidobacterium tissieri

Class: Protein modification. Proteins placed by automatic annotation (unreviewed entries).

Other members. Genes: BTIS_0930 (A0A261FG19)
